One subsystem of 1796606.3 (emmamglass/ProbioticsAndWomensHealth), a genome-scale metabolic model of Cupriavidus nantongensis: 19 reactions and 44 genes.
The model file names no subsystems; reactions are grouped by the subsystem or pathway that their identifiers have in BiGG, VMH, KEGG or MetaCyc, so a group may be only a fragment of its pathway.
Identifiers like cti:RALTA_A1899 are KEGG genes, often of other species, which seem to stand in for this genome's matching genes.

- ATP + PRPP → Phosphoribosyl-ATP + PPi + H+ in the cytosol. Phosphoribosyladenosine Triphosphate:Pyrophosphate Phosphoribosyltransferase (EC 2.4.2.17), encoded by cti:RALTA_A1899 or cti:RALTA_A2876.
- H2O + Phosphoribosyl-ATP → Phosphoribosyl-AMP + PPi + 2 H+ in the cytosol. Phosphoribosyl-Atp Pyrophosphatase (EC 3.6.1.31), encoded by vff:VITFI_CDS0187 or cti:RALTA_A2867.
- H2O + Phosphoribosyl-AMP ⇌ phosphoribosylformiminoaicar-phosphate in the cytosol. 1-(5-phospho-D-ribosyl)-AMP 1,6-hydrolase (EC 3.5.4.19), encoded by vff:VITFI_CDS0187 or cti:RALTA_A2868.
- phosphoribosylformiminoaicar-phosphate ⇌ phosphoribulosylformimino-AICAR-phosphate in the cytosol. 1-(5-Phosphoribosyl)-5-[(5-Phosphoribosylamino)Methylideneamino]Imidazole-4-Carboxamide Ketol-Isomerase (EC 5.3.1.16), encoded by cox:E0W60_26210.
- L-Glutamine + phosphoribulosylformimino-AICAR-phosphate → L-Glutamate + H+ + D-erythro-imidazol-glycerol-phosphate + AICAR in the cytosol. GLUTAMIDOTRANS-RXN (EC 2.4.2.-, 4.1.3.-, 4.3.2.10), encoded by rsy:RSUY_05230 or cti:RALTA_A2871 or cti:RALTA_A2869.
- Formamide + L-Glutamate → N-Formimino-L-glutamate + H2O in the cytosol. N-Formimino-L-glutamate formiminohydrolase (EC 3.5.3.8), encoded by cti:RALTA_A0010 or cti:RALTA_A0652.
- H2O + N-Formimino-L-glutamate ⇌ NH3 + N-Formyl-L-glutamate in the cytosol. N-Formimino-L-glutamate iminohydrolase (EC 3.5.3.13), encoded by cti:RALTA_A2488 or mno:Mnod_1040.
- N-Formyl-L-glutamate + H2O ⇌ L-Glutamate + Formate in the cytosol. N-Formyl-L-glutamate amidohydrolase (EC 3.5.1.68), encoded by cti:RALTA_A2487 or cti:RALTA_A1094 or cti:RALTA_A1218 or cti:RALTA_A3104.
- imidazole acetol-phosphate + L-Glutamate ⇌ L-histidinol-phosphate + 2-Oxoglutarate in the cytosol. 5-Amino-2-oxopentanoate:2-oxoglutarate aminotransferase (EC 2.6.1.9), encoded by cti:RALTA_A0774 or rpj:N234_19170 or mali:EYF70_13015.
- H2O + L-histidinol-phosphate → Phosphate + L-Histidinol in the cytosol. L-Histidinol Phosphate Phosphatase (EC 3.1.3.15), no gene assigned.
- L-Histidinol + NAD ⇌ NADH + H+ + L-Histidinal in the cytosol. Histidinol dehydrogenase (EC 1.1.1.23), encoded by cdf:CD630_15820 or cti:RALTA_A2875.
- L-Histidinal + H2O + NAD ⇌ L-Histidine + NADH + 2 H+ in the cytosol. Histidinal dehydrogenase (EC 1.1.1.23), encoded by cdf:CD630_15820 or cti:RALTA_A2875.
- 3 S-Adenosyl-L-methionine + L-Histidine ⇌ Hercynine + 3 S-Adenosyl-homocysteine + 3 H+ in the cytosol. S-adenosyl-L-methionine:L-histidine Nalpha-methyltransferase (EC 2.1.1.44), encoded by cti:RALTA_A2191 or alo:CRK56189 or scl:sce7073.
- L-Histidine → Urocanate + NH3 in the cytosol. L-Histidine Ammonia-Lyase (Urocanate-Forming) (EC 4.3.1.3), encoded by cof:FOZ74_06770 or cti:RALTA_A2492.
- 4-Imidazolone-5-propanoate ⇌ Urocanate + H2O in the cytosol. 4,5-Dihydro-4-oxo-5-imidazolepropanoate hydro-lyase (EC 4.2.1.49), encoded by cti:RALTA_A2491 or cti:RALTA_A0654 or rsa:RSal33209_1322.
- D-erythro-imidazol-glycerol-phosphate → H2O + imidazole acetol-phosphate in the cytosol. D-erythro-1-(Imidazol-4-yl)glycerol 3-phosphate hydro-lyase (EC 4.2.1.19), encoded by reh:H16_A3414.
- Imidazole acetaldehyde + H2O + NAD ⇌ 4-Imidazoleacetate + NADH + 2 H+ in the cytosol. Imidazole acetaldehyde:NAD+ oxidoreductase (EC 1.2.1.3), encoded by bmec:WJ16_21300 or abf:AMK58_28055 or bxe:Bxe_A0172 or sld:T261_0279 or cti:RALTA_A1609 or cti:RALTA_A2801 or cti:RALTA_B1334 or cbw:RR42_s1907 or cti:RALTA_A0731.
- 3-Methylhistamine + H2O + O2 → Methylimidazoleacetaldehyde + NH3 + H2O2 in the cytosol. N-Methylhistamine:Oxygen Oxidoreductase (Deaminating) (Copper-Containing) (EC 1.4.3.4), encoded by pll:I858_001785.
- H2O + 4-Imidazolone-5-propanoate → N-Formimino-L-glutamate in the cytosol. 4-imidazolone-5-propanoate amidohydrolase (EC 3.5.2.7), encoded by lug:FPZ22_11040 or abat:CFX1CAM_0006 or cti:RALTA_A2489.

Genes: cti:RALTA_A0010, cti:RALTA_A0652, cdf:CD630_15820, cti:RALTA_A2875, cti:RALTA_A2487, cti:RALTA_A1094, cti:RALTA_A1218, cti:RALTA_A3104, cti:RALTA_A1899, cti:RALTA_A2876, cti:RALTA_A2191, alo:CRK56189, scl:sce7073, cti:RALTA_A2488, mno:Mnod_1040, cox:E0W60_26210, cti:RALTA_A2491, cti:RALTA_A0654, rsa:RSal33209_1322, cof:FOZ74_06770, cti:RALTA_A2492, bmec:WJ16_21300, abf:AMK58_28055, bxe:Bxe_A0172, sld:T261_0279, cti:RALTA_A1609, cti:RALTA_A2801, cti:RALTA_B1334, cbw:RR42_s1907, cti:RALTA_A0731, pll:I858_001785, cti:RALTA_A0774, rpj:N234_19170, mali:EYF70_13015, reh:H16_A3414, vff:VITFI_CDS0187, cti:RALTA_A2867, cti:RALTA_A2868, rsy:RSUY_05230, cti:RALTA_A2871, cti:RALTA_A2869, lug:FPZ22_11040, abat:CFX1CAM_0006, cti:RALTA_A2489

Subsystem: Histidine metabolism